# Protein biosynthesis > ribosome biogenesis > small ribosomal subunit (SSU) > SSU processome > pre-40S ribosomal subunit nuclear assembly > UtpB module

Organism: Arabidopsis thaliana
Source: MapMan bin assignment (PLAZA 5.0)

Protein biosynthesis > ribosome biogenesis > small ribosomal subunit (SSU) > SSU processome > pre-40S ribosomal subunit nuclear assembly > UtpB module > assembly factor (UTP18) (1):
- AT5G14050 (Transducin/WD40 repeat-like superfamily protein)

Protein biosynthesis > ribosome biogenesis > small ribosomal subunit (SSU) > SSU processome > pre-40S ribosomal subunit nuclear assembly > UtpB module > assembly factor (UTP21) (1):
- AT4G04940 (transducin family protein / WD-40 repeat family protein)

Protein biosynthesis > ribosome biogenesis > small ribosomal subunit (SSU) > SSU processome > pre-40S ribosomal subunit nuclear assembly > UtpB module > assembly factor (UTP12) (1):
AT3G21540

Protein biosynthesis > ribosome biogenesis > small ribosomal subunit (SSU) > SSU processome > pre-40S ribosomal subunit nuclear assembly > UtpB module > assembly factor (TOZ) (1):
TOZ

Protein biosynthesis > ribosome biogenesis > small ribosomal subunit (SSU) > SSU processome > pre-40S ribosomal subunit nuclear assembly > UtpB module > assembly factor (PWP2/UTP1) (1):
PWP2

Protein biosynthesis > ribosome biogenesis > small ribosomal subunit (SSU) > SSU processome > pre-40S ribosomal subunit nuclear assembly > UtpB module > assembly factor (UTP6) (1):
AT4G28200

Identifier: 17.1.3.2.1.3
Parent bin: Protein biosynthesis > ribosome biogenesis > small ribosomal subunit (SSU) > SSU processome > pre-40S ribosomal subunit nuclear assembly
Child terms with annotated genes: Protein biosynthesis > ribosome biogenesis > small ribosomal subunit (SSU) > SSU processome > pre-40S ribosomal subunit nuclear assembly > UtpB module > assembly factor (UTP18) (1); Protein biosynthesis > ribosome biogenesis > small ribosomal subunit (SSU) > SSU processome > pre-40S ribosomal subunit nuclear assembly > UtpB module > assembly factor (UTP21) (1); Protein biosynthesis > ribosome biogenesis > small ribosomal subunit (SSU) > SSU processome > pre-40S ribosomal subunit nuclear assembly > UtpB module > assembly factor (UTP12) (1); Protein biosynthesis > ribosome biogenesis > small ribosomal subunit (SSU) > SSU processome > pre-40S ribosomal subunit nuclear assembly > UtpB module > assembly factor (TOZ) (1); Protein biosynthesis > ribosome biogenesis > small ribosomal subunit (SSU) > SSU processome > pre-40S ribosomal subunit nuclear assembly > UtpB module > assembly factor (PWP2/UTP1) (1); Protein biosynthesis > ribosome biogenesis > small ribosomal subunit (SSU) > SSU processome > pre-40S ribosomal subunit nuclear assembly > UtpB module > assembly factor (UTP6) (1)
